Endocytosis - Metarhizium acridum
KEGG pathway maw04144
Organism: Metarhizium acridum (Eukaryotes > Fungi > Ascomycetes > Sordariomycetes)
Genes are placed on KEGG's reference pathway by orthology. The organism may not use every step.
Class: Cellular Processes > Transport and catabolism

Endocytosis is a mechanism for cells to remove ligands, nutrients, and plasma membrane (PM) proteins, and lipids from the cell surface, bringing them into the cell interior. Transmembrane proteins entering through clathrin-dependent endocytosis (CDE) have sequences in their cytoplasmic domains that bind to the APs (adaptor-related protein complexes) and enable their rapid removal from the PM. In addition to APs and clathrin, there are numerous accessory proteins including dynamin. Depending on the various proteins that enter the endosome membrane, these cargoes are sorted to distinct destinations. Some cargoes, such as nutrient receptors, are recycled back to the PM. Ubiquitylated membrane proteins, such as activated growth-factor receptors, are sorted into intraluminal vesicles and eventually end up in the lysosome lumen via multivesicular endosomes (MVEs). There are distinct mechanisms of clathrin-independent endocytosis (CIE) depending upon the cargo and the cell type.

[Interactions and regulation (reference wiring, genes placed by orthology)]
VPS45_1 binds PEP7_1.
VPS60 binds VPS4_2.
J3458_021320 binds VPS4_2 and DID4_1.
VPS27_1 binds HSE1.

[Genes]
SPO14_1 (19245462): phospholipase D1/2 [K01115; EC 3.1.4.4]
J3458_020466 (19251085): phospholipase D1/2 [K01115; EC 3.1.4.4]
J3458_011743 (19250075): TNF receptor-associated factor 6 [K03175; EC 2.3.2.27]
SSA2 (19247238): heat shock 70kDa protein 1/6/8 [K03283]
SSB1_2 (19251722): heat shock 70kDa protein 1/6/8 [K03283]
cdc42 (19249378): cell division control protein 42 [K04393]
RHO1_1 (19246118): Ras homolog gene family, member A [K04513]
J3458_015161 (19249270): Ras homolog gene family, member A [K04513]
HSE1 (19247743): signal transducing adaptor molecule [K04705]
J3458_022162 (19247224): actin related protein 2/3 complex, subunit 5 [K05754]
ARC19_1 (19252252): actin related protein 2/3 complex, subunit 4 [K05755]
ARC19_2 (90964202): actin related protein 2/3 complex, subunit 4 [K05755]
ARC18_1 (19246649): actin related protein 2/3 complex, subunit 3 [K05756]
arc1_1 (19247381): actin related protein 2/3 complex, subunit 1A/1B [K05757]
ARC35 (19253133): actin related protein 2/3 complex, subunit 2 [K05758]
YPT52_2 (19251583): Ras-related protein Rab-5B [K07888]
RAB7 (19248235): Ras-related protein Rab-7A [K07897; EC 3.6.5.2]
SEC4_1 (19245622): Ras-related protein Rab-8A [K07901]
YPT31_1 (19252350): Ras-related protein Rab-11A [K07904]
ARF1 (19251398): ADP-ribosylation factor 1/2 [K07937]
ARF6 (19247152): ADP-ribosylation factor 6 [K07941]
CAP1 (19247820): F-actin-capping protein subunit alpha [K10364]
CAP2_1 (19248453): F-actin-capping protein subunit beta [K10365]
KLP1 (19244995): kinesin family member 5 (plus-end-directed kinesin ATPase) [K10396; EC 5.6.1.3]
RSP5_1 (19252043): E3 ubiquitin-protein ligase NEDD4 [K10591; EC 2.3.2.26]
J3458_022160 (19247226): AP-2 complex subunit alpha [K11824]
J3458_001974 (19244974): AP-2 complex subunit beta-1 [K11825]
APM4_3 (19249866): AP-2 complex subunit mu-1 [K11826]
APS2 (19245000): AP-2 complex subunit sigma-1 [K11827]
DOA4_1 (19246962): ubiquitin carboxyl-terminal hydrolase 8 [K11839; EC 3.4.19.12]
J3458_021744 (19244518): STAM-binding protein [K11866; EC 3.4.19.12]
VPS27_1 (19246961): hepatocyte growth factor-regulated tyrosine kinase substrate [K12182]
STP22 (19246779): ESCRT-I complex subunit TSG101 [K12183]
VPS28 (19249836): ESCRT-I complex subunit VPS28 [K12184]
dot2 (19245975): ESCRT-II complex subunit VPS22 [K12188]
J3458_000629 (19247805): ESCRT-II complex subunit VPS25 [K12189]
VPS36_1 (19245584): ESCRT-II complex subunit VPS36 [K12190]
DID4_1 (19245957): charged multivesicular body protein 2A [K12191]
VPS24_1 (19247889): charged multivesicular body protein 3 [K12193]
VPS24_5 (19252781): charged multivesicular body protein 3 [K12193]
VPS20_1 (19247844): charged multivesicular body protein 6 [K12195]
VPS4_2 (19244516): vacuolar protein-sorting-associated protein 4 [K12196]
J3458_021320 (19250133): charged multivesicular body protein 1 [K12197]
VPS60 (19246016): charged multivesicular body protein 5 [K12198]
RIM20_1 (19246522): programmed cell death 6-interacting protein [K12200]
J3458_000713 (19247739): epsin [K12471]
ENT3_1 (19249783): epsin [K12471]
J3458_021883 (19249925): epidermal growth factor receptor substrate 15 [K12472]
VPS45_1 (19246200): vacuolar protein sorting-associated protein 45 [K12479]
PEP7_1 (19248598): rabenosyn-5 [K12481]
AGE2_1 (19247006): stromal membrane-associated protein [K12486]
J3458_004632 (19245366): Arf-GAP with SH3 domain, ANK repeat and PH domain-containing protein [K12488]
GCS1_2 (19252247): ADP-ribosylation factor GTPase-activating protein 1 [K12492]
GLO3_1 (19252742): ADP-ribosylation factor GTPase-activating protein 2/3 [K12493]
hob1_1 (19245409): amphiphysin [K12562]
J3458_005321 (19252496): charged multivesicular body protein 7 [K15053]
ARP2_3 (19247154): actin-related protein 2 [K17260]
vps5 (19246268): sorting nexin-1/2 [K17917]
SNX3_2 (19252923): sorting nexin-3/12 [K17918]
SNX3_1 (90964183): sorting nexin-3/12 [K17918]
SNX4_1 (19247109): sorting nexin-4 [K17919]
SEC7 (19252469): brefeldin A-inhibited guanine nucleotide-exchange protein [K18442]
GEA2_1 (19253604): Golgi-specific brefeldin A-resistance guanine nucleotide exchange factor 1 [K18443]
PEP8 (19248531): vacuolar protein sorting-associated protein 26A/B [K18466]
vps29_1 (19250088): vacuolar protein sorting-associated protein 29 [K18467]
vps35 (19252619): vacuolar protein sorting-associated protein 35 [K18468]
ARP3 (19247868): actin-related protein 3 [K18584]
J3458_019164 (19253927): spartin [K19366]
IST1 (19245002): vacuolar protein sorting-associated protein IST1 [K19476]
J3458_009317 (19245223): neural Wiskott-Aldrich syndrome protein [K23612]
